Organism: Mus musculus (translated from human by orthology)
Evidence: text mining, prediction, high-throughput screens or automatic expansion of pathway diagrams; not curated as such by hand

Text-mined or predicted regulation:
- Transcription factors without a cited paper, each regulates transcription of [this gene product]: Cebpa, Ctcf, Egr1, Esr1, Fos, Foxa1, Gata2, Gata3, Hnf4a, Tfap2c [PAZAR, DoRothEA confidence D]; Cebpg, Pou2f1, Zzz3 [ReMap, DoRothEA confidence D]; Stat1 [ARACNe-GTEx, PAZAR, DoRothEA confidence D]

Target: Osmr
Identifier: G3X8V6